Pentose phosphate pathway in Microchloropsis gaditana

Class: Carbohydrate degradation. Proteins placed by automatic annotation (unreviewed entries).

Sub-pathway: D-ribose 5-phosphate from D-ribulose 5-phosphate (non-oxidative stage)
Step 1 of 1: ribose-5-phosphate isomerase (EC 5.3.1.6). Genes: RPI (Naga_100018g63, W7TL54)
  aldehydo-D-ribose 5-phosphate = D-ribulose 5-phosphate [RHEA:14657]

Sub-pathway: D-glyceraldehyde 3-phosphate and beta-D-fructose 6-phosphate from D-ribose 5-phosphate and D-xylulose 5-phosphate (non-oxidative stage)
Step 2 of 3: transaldolase (EC 2.2.1.2). Genes: Naga_100215g12 (W7TLQ3), Naga_100017g20 (W7U1X5)
  D-sedoheptulose 7-phosphate + D-glyceraldehyde 3-phosphate = D-erythrose 4-phosphate + beta-D-fructose 6-phosphate [RHEA:17053]

Sub-pathway: D-ribulose 5-phosphate from D-glucose 6-phosphate (oxidative stage)
Step 1 of 3: glucose-6-phosphate dehydrogenase (NADP(+)) (EC 1.1.1.49); glucose-6-phosphate dehydrogenase [NAD(P)(+)] (EC 1.1.1.363). Genes: G6PDH (Naga_100054g4, W7TZ08)
  D-glucose 6-phosphate + NADP(+) = 6-phospho-D-glucono-1,5-lactone + NADPH + H(+) [RHEA:15841]
Step 2 of 3: 6-phosphogluconolactonase (EC 3.1.1.31). Genes: Naga_100012g89 (W7TMI5)
  6-phospho-D-glucono-1,5-lactone + H2O = 6-phospho-D-gluconate + H(+) [RHEA:12556]
Step 3 of 3: phosphogluconate dehydrogenase (NADP(+)-dependent, decarboxylating) (EC 1.1.1.44). Genes: Naga_100009g12 (W7TN92)
  6-phospho-D-gluconate + NADP(+) = D-ribulose 5-phosphate + CO2 + NADPH [RHEA:10116]
